Organism: Candidatus Liberibacter africanus PTSAPSY. Proteins placed by automatic annotation (unreviewed entries).

Sub-pathway: D-ribose 5-phosphate from D-ribulose 5-phosphate (non-oxidative stage)
Step 1 of 1: ribose-5-phosphate isomerase (EC 5.3.1.6). Genes: rpiA (G293_04785, A0A0G3I9U4)
  aldehydo-D-ribose 5-phosphate = D-ribulose 5-phosphate [RHEA:14657]

Sub-pathway: D-ribulose 5-phosphate from D-glucose 6-phosphate (oxidative stage)
Step 1 of 3: glucose-6-phosphate dehydrogenase (NADP(+)) (EC 1.1.1.49); glucose-6-phosphate dehydrogenase [NAD(P)(+)] (EC 1.1.1.363). Genes: zwf (G293_03825, A0A0G3I3G3)
  D-glucose 6-phosphate + NADP(+) = 6-phospho-D-glucono-1,5-lactone + NADPH + H(+) [RHEA:15841]
Step 2 of 3: 6-phosphogluconolactonase (EC 3.1.1.31). Genes: pgl (G293_03820, A0A0G3I591)
  6-phospho-D-glucono-1,5-lactone + H2O = 6-phospho-D-gluconate + H(+) [RHEA:12556]
Step 3 of 3: phosphogluconate dehydrogenase (NADP(+)-dependent, decarboxylating) (EC 1.1.1.44). Genes: G293_01910 (A0A0G3I2C5)
  6-phospho-D-gluconate + NADP(+) = D-ribulose 5-phosphate + CO2 + NADPH [RHEA:10116]

Pathway: pentose phosphate pathway (carbohydrate degradation) in Candidatus Liberibacter africanus PTSAPSY.
